Organism: Bordetella genomosp. 9. Proteins placed by automatic annotation (unreviewed entries).

Sub-pathway: UDP from UMP (UMPK route)
Step 1 of 1: UMP kinase (EC 2.7.4.22). Genes: pyrH (CAL13_12325, A0A1W6Z0K8), pyrH (CAL26_12065, A0A261R0D3)
  UMP + ATP = UDP + ADP [RHEA:24400]

Sub-pathway: CTP from UDP
Step 2 of 2: CTP synthase (glutamine hydrolyzing) (EC 6.3.4.2). Genes: pyrG (CAL13_14585, A0A1W6Z1P8)
  UTP + L-glutamine + ATP + H2O = CTP + L-glutamate + ADP + phosphate + 2 H(+) [RHEA:26426]
  L-glutamine + H2O = L-glutamate + NH4(+) [RHEA:15889]
  UTP + NH4(+) + ATP = CTP + ADP + phosphate + 2 H(+) [RHEA:16597]
Step 2 of 2: CTP synthase (glutamine hydrolyzing) (EC 6.3.4.2). Genes: pyrG (CAL26_08175, A0A261REE9)
  UTP + L-glutamine + ATP + H2O = CTP + L-glutamate + ADP + phosphate + 2 H(+) [RHEA:26426]
  UTP + NH4(+) + ATP = CTP + ADP + phosphate + 2 H(+) [RHEA:16597]
  L-glutamine + H2O = L-glutamate + NH4(+) [RHEA:15889]

Pathway: CTP biosynthesis via de novo pathway (pyrimidine metabolism) in Bordetella genomosp. 9.
